Sulfur metabolism - Gymnodinialimonas sp. 57CJ19
KEGG pathway gyj00920
Organism: Gymnodinialimonas sp. 57CJ19 (Prokaryotes > Bacteria > Alphaproteobacteria > Gymnodinialimonas)
Genes are placed on KEGG's reference pathway by orthology. The organism may not use every step.
Class: Metabolism > Energy metabolism

Sulfur is an essential element for life and the metabolism of organic sulfur compounds plays an important role in the global sulfur cycle. Sulfur occurs in various oxidation states ranging from +6 in sulfate to -2 in sulfide (H2S). Sulfate reduction can occur in both an energy consuming assimilatory pathway and an energy producing dissimilatory pathway. The assimilatory pathway, which is found in a wide range of organisms, produces reduced sulfur compounds for the biosynthesis of S-containing amino acids and does not lead to direct excretion of sulfide. In the dissimilatory pathway, which is restricted to obligatory anaerobic bacterial and archaeal lineages, sulfate (or sulfur) is the terminal electron acceptor of the respiratory chain producing large quantities of inorganic sulfide. Both pathways start from the activation of sulfate by reaction with ATP to form adenylyl sulfate (APS). In the assimilatory pathway APS is converted to 3'-phosphoadenylyl sulfate (PAPS) and then reduced to sulfite, and sulfite is further reduced to sulfide by the assimilatory sulfite reductase. In the dissimilatory pathway APS is directly reduced to sulfite, and sulfite is further reduced to sulfide by the dissimilatory sulfite reductase. The capacity for oxidation of sulfur is quite widespread among bacteria and archaea, comprising phototrophs and chemolithoautotrophs. The SOX (sulfur-oxidation) system is a well-known sulfur oxidation pathway and is found in both photosynthetic and non-photosynthetic sulfur-oxidizing bacteria. Green sulfur bacteria and purple sulfur bacteria carry out anoxygenic photosynthesis with reduced sulfur compounds such as sulfide and elemental sulfur, as well as thiosulfate (in some species with the SOX system), as the electron donor for photoautotrophic growth. In some chemolithoautotrophic sulfur oxidizers (such as Thiobacillus denitrificans), it has been suggested that dissimilatory sulfur reduction enzymes operate in the reverse direction, forming a sulfur oxidation pathway from sulfite to APS and then to sulfate.

Dimethylsulfoniopropionate (DMSP) degradation, demethylation pathway, DMSP => methanethiol (module M00990, complete in this genome)
(1) S,S-Dimethyl-beta-propiothetin => 3-(Methylthio)propanoate. S,S-Dimethyl-beta-propiothetin + Tetrahydrofolate <=> 3-(Methylthio)propanoate + 5-Methyltetrahydrofolate (R10333, EC 2.1.1.269). Catalysed by dimethylsulfoniopropionate demethylase: AADW23_13680.
(2) 3-(Methylthio)propanoate => 3-(Methylthio)propanoyl-CoA. ATP + 3-(Methylthio)propanoate + CoA <=> AMP + Diphosphate + 3-(Methylthio)propanoyl-CoA (R10820, EC 6.2.1.44). Catalysed by 3-(methylthio)propionyl---CoA ligase: AADW23_09965.
(3) 3-(Methylthio)propanoyl-CoA => 3-(Methylthio)acryloyl-CoA. 3-(Methylthio)propanoyl-CoA + Acceptor <=> 3-(Methylthio)acryloyl-CoA + Reduced acceptor (R11130, EC 1.3.99.41). Catalysed by 3-(methylsulfanyl)propanoyl-CoA dehydrogenase: AADW23_01915, AADW23_10010.
(4) 3-(Methylthio)acryloyl-CoA => Methanethiol + Acetaldehyde. 3-(Methylthio)acryloyl-CoA + 2 H2O <=> Acetaldehyde + Methanethiol + CoA + CO2 (R10936, EC 4.2.1.155). Catalysed by (methylthio)acryloyl-CoA hydratase: AADW23_06125.

Cysteine biosynthesis, serine => cysteine (module M00021, complete in this genome)
(1) L-Serine => O-Acetyl-L-serine. L-Serine + Acetyl-CoA <=> O-Acetyl-L-serine + CoA (R00586, EC 2.3.1.30). Catalysed by serine O-acetyltransferase: cysE (AADW23_11140).
(2) O-Acetyl-L-serine + Hydrogen sulfide => L-Cysteine. O-Acetyl-L-serine + Hydrogen sulfide <=> L-Cysteine + Acetate (R00897, EC 2.5.1.47). Catalysed by cysteine synthase: AADW23_14855.

Further reactions
- Sulfate <=> Adenylyl sulfate. ATP + Sulfate <=> Diphosphate + Adenylyl sulfate (R00529, EC 2.7.7.4). Catalysed by sulfate adenylyltransferase: AADW23_17625.
- 3'-Phosphoadenylyl sulfate => Sulfite. Thioredoxin + 3'-Phosphoadenylyl sulfate <=> Thioredoxin disulfide + Sulfite + Adenosine 3',5'-bisphosphate (R02021, EC 1.8.4.8). Catalysed by phosphoadenosine phosphosulfate reductase: AADW23_11565.
- Sulfite <=> Hydrogen sulfide. Hydrogen sulfide + 3 NADP+ + 3 H2O <=> Sulfite + 3 NADPH + 3 H+ (R00858, EC 1.8.1.2). Catalysed by sulfite reductase (NADPH) hemoprotein beta-component: AADW23_11570.
- S,S-Dimethyl-beta-propiothetin <=> Dimethyl sulfide + Acrylic acid (R02574, EC 4.4.1.3). Catalysed by dimethylpropiothetin dethiomethylase: dddP (AADW23_11595).
- 3'-Phosphoadenylyl sulfate => Adenylyl sulfate. 3'-Phosphoadenylyl sulfate + H2O <=> Adenylyl sulfate + Orthophosphate (R00508, EC 3.1.3.7). Catalysed by 3'(2'), 5'-bisphosphate nucleotidase: cysQ (AADW23_03700).
- O-Succinyl-L-homoserine + Hydrogen sulfide => Succinate + L-Homocysteine. O-Succinyl-L-homoserine + Hydrogen sulfide <=> L-Homocysteine + Succinate (R01288, EC 2.5.1.48, 2.5.1.-). Catalysed by cystathionine gamma-synthase: AADW23_13400; O-succinylhomoserine sulfhydrylase: metZ (AADW23_11950).
- Hydrogen sulfide => Polysulfide. n Hydrogen sulfide + n Quinone <=> Polysulfide + n Hydroquinone (R10152, EC 1.8.5.4). Catalysed by sulfide:quinone oxidoreductase: AADW23_14800.
- Sulfite => Sulfate. Sulfite + Quinone + H2O <=> Sulfate + Hydroquinone (R11487, EC 1.8.5.6). Catalysed by sulfite dehydrogenase (quinone) subunit SoeA: AADW23_16845; sulfite dehydrogenase (quinone) subunit SoeB: AADW23_16850; sulfite dehydrogenase (quinone) subunit SoeC: AADW23_16855.
- Methanethiol => Dimethyl sulfide. S-Adenosyl-L-methionine + Methanethiol <=> S-Adenosyl-L-homocysteine + Dimethyl sulfide (R11546, EC 2.1.1.334). Catalysed by methanethiol S-methyltransferase: mddA (AADW23_04485).
- Thiosulfate => Sulfite. Thiosulfate + Cyanide ion <=> Sulfite + Thiocyanate (R01931, EC 2.8.1.1). Catalysed by thiosulfate/3-mercaptopyruvate sulfurtransferase: sseA (AADW23_03090).
- L-Homoserine => O-Succinyl-L-homoserine. Succinyl-CoA + L-Homoserine <=> CoA + O-Succinyl-L-homoserine (R01777, EC 2.3.1.46). Catalysed by homoserine O-succinyltransferase/O-acetyltransferase: metA (AADW23_13555).

Other genes on the map
- AADW23_02205: ABC transporter substrate-binding protein [K15551]
- AADW23_02195: ABC transporter permease subunit [K15552]
- AADW23_02200: ABC transporter ATP-binding protein [K10831; EC 7.6.2.7]
- AADW23_15275: ABC transporter ATP-binding protein [K15555; EC 7.6.2.14]

Modules complete in this genome
- Cysteine biosynthesis, serine => cysteine (M00021)
- Dimethylsulfoniopropionate (DMSP) degradation, demethylation pathway, DMSP => methanethiol (M00990)
